MapMan bin: External stimuli response > salinity > SOS (Salt Overly Sensitive) signalling pathway > SOS3-SOS2 signalling > calcium-dependent SOS2 activator (SOS3)
Species: Quercus lobata
Database: MapMan bin assignment (PLAZA 5.0)
Identifier: 26.6.1.1.1
Parent bin: External stimuli response > salinity > SOS (Salt Overly Sensitive) signalling pathway > SOS3-SOS2 signalling

Genes assigned to this bin (2):
- LOC115960444 (calcineurin B-like protein 4)
- LOC115960923 (calcineurin B-like protein 4)
